RNA processing > organelle machinery > RNA homeostasis > ribonuclease activities > endoribonuclease (RNase E)
Glycine max, MapMan bin assignment (MapMan store resource 533)

Identifier: 16.6.3.1.1
Parent bin: RNA processing > organelle machinery > RNA homeostasis > ribonuclease activities

Genes assigned to this bin (2):
- LOC100795436 (ribonuclease E/G-like protein, chloroplastic)
- LOC100809907 (ribonuclease E/G-like protein, chloroplastic)
